Organism: Utricularia gibba
Source: MapMan bin assignment (PLAZA 5.0)

Genes assigned to this bin (2):
- unitig_22.g5685
- unitig_747.g21338

MapMan bin: Cell cycle organisation > organellar DNA replication > single-stranded DNA (ssDNA) maintenance > ssDNA-binding protein (SSB)
Identifier: 13.5.5.1
Parent bin: Cell cycle organisation > organellar DNA replication > single-stranded DNA (ssDNA) maintenance
